L-leucine biosynthesis in Megasphaera stantonii

Class: Amino-acid biosynthesis. Proteins placed by automatic annotation (unreviewed entries).

Sub-pathway: L-leucine from 3-methyl-2-oxobutanoate
Step 1 of 4: 2-isopropylmalate synthase (EC 2.3.3.13). Genes: leuA (DKB62_11710, A0A346B232)
  3-methyl-2-oxobutanoate + acetyl-CoA + H2O = (2S)-2-isopropylmalate + CoA + H(+) [RHEA:21524]
Step 2 of 4: 3-isopropylmalate dehydratase (EC 4.2.1.33). Genes: leuC (DKB62_11715, A0A346B233), leuD (DKB62_11720, A0A346B234)
  (2R,3S)-3-isopropylmalate = (2S)-2-isopropylmalate [RHEA:32287]
Step 3 of 4: 3-isopropylmalate dehydrogenase (EC 1.1.1.85). Genes: leuB (DKB62_11725, A0A346B235)
  (2R,3S)-3-isopropylmalate + NAD(+) = 4-methyl-2-oxopentanoate + CO2 + NADH [RHEA:32271]
